Regulon: Pavir.6NG276500 targets (part 5 of 5)
Species: Panicum virgatum
Database: PlantRegMap

Genes with the motif in their promoter, continued:
Pavir.1KG433000 Pavir.4KG098400 Pavir.7NG103700 Pavir.4NG303100 Pavir.8KG364300 Pavir.2KG345200 Pavir.2KG234800 Pavir.9NG750600 Pavir.9KG228800 Pavir.7KG397300 Pavir.5KG385800 Pavir.2KG215200 Pavir.6NG072900 Pavir.9KG402000 Pavir.J582000 Pavir.2NG210200 Pavir.J206600 Pavir.9KG485600 Pavir.4KG154000 Pavir.7KG005900 Pavir.9KG120500 Pavir.8KG067000 Pavir.3KG440100 Pavir.3NG035300 Pavir.7NG394500
Pavir.1NG386900 Pavir.6KG362100 Pavir.2NG511100 Pavir.5KG590500 Pavir.4NG040500 Pavir.4KG375100 Pavir.7KG275100 Pavir.7NG120500 Pavir.J125700 Pavir.4KG204700 Pavir.7NG140100 Pavir.5NG641900 Pavir.5KG343100 Pavir.5KG314800 Pavir.3KG128600 Pavir.7NG202300 Pavir.5KG677100 Pavir.9NG386200 Pavir.J019300 Pavir.7NG390200 Pavir.5NG123400 Pavir.4KG383200 Pavir.8KG057600 Pavir.1KG116500 Pavir.5KG235900
Pavir.J619900 Pavir.9NG281100 Pavir.J462700 Pavir.6KG259700 Pavir.6KG101800 Pavir.4NG041800 Pavir.J456300 Pavir.9NG293400 Pavir.7KG314600 Pavir.6KG185900 Pavir.3KG353900 Pavir.J203300 Pavir.2KG172400 Pavir.4KG037800 Pavir.3NG266100 Pavir.5KG718800 Pavir.2NG107100 Pavir.1KG534800 Pavir.3NG088800 Pavir.J131100 Pavir.6KG394200 Pavir.1NG439700 Pavir.7NG395900 Pavir.J620800 Pavir.9NG213200
Pavir.3KG294700 Pavir.9NG833500 Pavir.6KG113400 Pavir.5KG063700 Pavir.9KG300800 Pavir.6KG374700 Pavir.3KG230700 Pavir.J175200 Pavir.5KG026200 Pavir.4NG267400 Pavir.9NG157400 Pavir.5NG416900 Pavir.J385800 Pavir.5KG066800 Pavir.7NG285100 Pavir.5NG358400 Pavir.9NG106700 Pavir.9KG010200 Pavir.4KG083200 Pavir.6KG249900 Pavir.5NG056400 Pavir.1NG033200 Pavir.1NG070900 Pavir.9NG771000 Pavir.3KG206000
Pavir.2NG117400 Pavir.2KG273400 Pavir.J568700 Pavir.2NG486000 Pavir.8KG230000 Pavir.7KG017200 Pavir.J677000 Pavir.J360400 Pavir.7KG272200 Pavir.9KG584300 Pavir.5KG324100 Pavir.4KG405900 Pavir.3KG526400 Pavir.1NG554900 Pavir.1NG442900 Pavir.8NG269600 Pavir.J465300 Pavir.7NG113600 Pavir.8NG007500 Pavir.5KG232500 Pavir.5NG050900 Pavir.4KG300300 Pavir.9KG149000 Pavir.7KG070700 Pavir.1NG522100
Pavir.8KG241200 Pavir.6NG362900 Pavir.9NG575200 Pavir.8NG243800 Pavir.8KG110800 Pavir.9NG357400 Pavir.9NG310300 Pavir.5NG406700 Pavir.2NG465600 Pavir.2NG493200 Pavir.7NG372900 Pavir.4NG080200 Pavir.1KG197700 Pavir.2NG262300 Pavir.7KG365300 Pavir.2KG387900 Pavir.9KG314800 Pavir.2NG552800 Pavir.6KG296600 Pavir.7KG202100 Pavir.7NG291400 Pavir.1NG110500 Pavir.9NG151600 Pavir.7NG139800 Pavir.4KG224000
Pavir.5NG602900 Pavir.1KG156900 Pavir.4KG057000 Pavir.5NG273200 Pavir.6KG164200 Pavir.J146500 Pavir.9NG402100 Pavir.6KG144100 Pavir.2KG357000 Pavir.6KG360900 Pavir.7KG329800 Pavir.2NG206200 Pavir.5NG108800 Pavir.7KG375500 Pavir.9NG247400 Pavir.9KG233600 Pavir.4NG287500 Pavir.3KG491800 Pavir.J122800 Pavir.J665400 Pavir.8KG091200 Pavir.7NG195500 Pavir.8NG155900 Pavir.6NG019200 Pavir.5NG021000
Pavir.2NG441900 Pavir.2KG358800 Pavir.4NG069900 Pavir.5NG150200 Pavir.8NG112600 Pavir.6KG230900 Pavir.7NG192300 Pavir.9NG156400 Pavir.9KG233100 Pavir.9KG013700 Pavir.9KG353700 Pavir.1NG298300 Pavir.6NG102800 Pavir.8KG023200 Pavir.3KG456000 Pavir.7KG266700 Pavir.7KG147700 Pavir.2NG069300 Pavir.5KG307200 Pavir.2KG371300 Pavir.1NG114700 Pavir.6KG215400 Pavir.9KG196600 Pavir.6KG193400 Pavir.2KG475300
Pavir.1NG245500 Pavir.6NG326800 Pavir.9KG193100 Pavir.6KG288900 Pavir.6KG149700 Pavir.7KG176600 Pavir.9NG753500 Pavir.8NG236900 Pavir.5NG533600 Pavir.5NG648700 Pavir.6NG025000 Pavir.2NG368700 Pavir.2KG489500 Pavir.8KG294600 Pavir.2KG447500 Pavir.4KG349800 Pavir.1NG551200 Pavir.J648100 Pavir.1KG373000 Pavir.7KG197600 Pavir.9NG231200 Pavir.9NG305000 Pavir.8NG057200 Pavir.4KG206800 Pavir.4NG291800
Pavir.2KG336400 Pavir.9NG210200 Pavir.7KG306400 Pavir.5KG453500 Pavir.J270800 Pavir.5KG023300 Pavir.1KG304300 Pavir.2NG413000 Pavir.3KG496100 Pavir.6KG324000 Pavir.5KG060600 Pavir.1KG012600 Pavir.J527700 Pavir.1NG382100 Pavir.1KG155500 Pavir.3KG258300 Pavir.3NG225500 Pavir.6KG039500 Pavir.5NG536900 Pavir.9KG599200 Pavir.4KG222200 Pavir.8NG132900 Pavir.6NG189000 Pavir.4NG241700 Pavir.6KG013200
Pavir.9NG796700 Pavir.3KG134800 Pavir.1KG401300 Pavir.1KG554200 Pavir.9KG071400 Pavir.3KG151100 Pavir.9KG542300 Pavir.5NG484800 Pavir.5KG781800 Pavir.2KG244000 Pavir.9KG393300 Pavir.4KG224800 Pavir.1KG159600 Pavir.8NG326100 Pavir.4NG300500 Pavir.8KG010600 Pavir.4KG184100 Pavir.4NG189000 Pavir.5KG096400 Pavir.5NG645800 Pavir.9NG243700 Pavir.3KG461000 Pavir.6NG314200 Pavir.1NG232600 Pavir.1KG541200
Pavir.3NG119900 Pavir.8KG322500 Pavir.8NG032900 Pavir.5KG761800 Pavir.J258900 Pavir.6NG250200 Pavir.8NG191200 Pavir.5NG193900 Pavir.1NG108400 Pavir.6KG284000 Pavir.9KG216000 Pavir.2KG077200 Pavir.4KG396800 Pavir.J465900 Pavir.1KG558100 Pavir.3NG102800 Pavir.3KG385300 Pavir.1NG151800 Pavir.9NG471200 Pavir.3NG050900 Pavir.5NG312300 Pavir.9KG436800 Pavir.3KG513800 Pavir.3KG472700 Pavir.2KG146400
Pavir.9KG216900 Pavir.4KG226300 Pavir.4KG279200 Pavir.6KG327200 Pavir.9NG245200 Pavir.9NG786600 Pavir.8NG183000 Pavir.3KG097100 Pavir.1NG031300 Pavir.4NG104800 Pavir.9NG574200 Pavir.3KG324100 Pavir.9KG016000 Pavir.1NG108200 Pavir.2NG247700 Pavir.9NG265200 Pavir.5NG316400 Pavir.2NG175000 Pavir.7NG326600 Pavir.8NG325400 Pavir.9NG287300 Pavir.9KG244400 Pavir.1KG143700 Pavir.9NG691800 Pavir.6NG241600
Pavir.1NG457500 Pavir.3KG076400 Pavir.J599200 Pavir.3KG513200 Pavir.2KG122400 Pavir.9KG215000 Pavir.2NG194200 Pavir.7KG357900 Pavir.7NG099400 Pavir.1KG548800 Pavir.9KG484000 Pavir.2KG348100 Pavir.1KG117300 Pavir.7NG321100 Pavir.5NG421200 Pavir.J344900 Pavir.9KG516300 Pavir.7KG181200 Pavir.9KG406900 Pavir.2NG130900 Pavir.2NG078700 Pavir.3NG077100 Pavir.J181000 Pavir.7KG303600 Pavir.1NG413100
Pavir.5KG461700 Pavir.3KG496500 Pavir.2KG480000 Pavir.1NG123000 Pavir.7NG011500 Pavir.5KG040100 Pavir.8NG324500 Pavir.5NG471800 Pavir.J552100 Pavir.3KG167500 Pavir.7KG102600 Pavir.8NG189200 Pavir.6NG204400 Pavir.5KG609000 Pavir.9KG302200 Pavir.9KG582800 Pavir.6NG115100 Pavir.3KG294300 Pavir.2NG595500 Pavir.9KG062300 Pavir.6NG209500 Pavir.2KG230000 Pavir.5NG319600 Pavir.7KG178600 Pavir.3NG202800
Pavir.4NG264000 Pavir.7KG082400 Pavir.7KG362800 Pavir.4KG236000 Pavir.8NG279300 Pavir.7KG247300 Pavir.4KG381300 Pavir.7KG385300 Pavir.6NG124900 Pavir.2NG434600 Pavir.1NG547300 Pavir.8NG093100 Pavir.1KG360200 Pavir.8KG377500 Pavir.2NG557300 Pavir.7NG181800 Pavir.2NG197100 Pavir.1KG152100 Pavir.2NG465300 Pavir.5KG460100 Pavir.1KG049800 Pavir.4NG233800 Pavir.9NG218100 Pavir.J655000 Pavir.J352200
Pavir.J114900 Pavir.2NG076400 Pavir.1NG326300 Pavir.7NG161700 Pavir.5NG598400 Pavir.5KG176600 Pavir.2KG437100 Pavir.2KG451800 Pavir.7NG376300 Pavir.1KG274000 Pavir.2NG412700 Pavir.4KG270000 Pavir.9NG378100 Pavir.1NG324700 Pavir.7KG379700 Pavir.9KG286800 Pavir.2KG543700 Pavir.J730700 Pavir.9KG168100 Pavir.3NG255700 Pavir.9KG307600 Pavir.2KG052600 Pavir.4KG063800 Pavir.6KG023200 Pavir.2KG539400
Pavir.4NG059700 Pavir.8NG294900 Pavir.1KG244400 Pavir.3KG433700 Pavir.5NG216100 Pavir.1NG031000 Pavir.7KG084800 Pavir.5NG093500 Pavir.9NG554700 Pavir.1KG366100 Pavir.9KG095100 Pavir.5KG113000 Pavir.9NG535800 Pavir.3KG109500 Pavir.7NG348800 Pavir.3NG067800 Pavir.9KG206500 Pavir.8NG208000 Pavir.9KG019600 Pavir.2KG507000 Pavir.6KG163800 Pavir.4KG407100 Pavir.9NG293900 Pavir.1KG535500 Pavir.5KG144300
Pavir.1KG463200 Pavir.J187500 Pavir.1NG081200 Pavir.3KG436800 Pavir.9KG396800 Pavir.5KG604900 Pavir.5KG457400 Pavir.1KG215200 Pavir.6KG260700 Pavir.1KG299100 Pavir.9NG570300 Pavir.9NG151500 Pavir.4KG199500 Pavir.5NG243600 Pavir.8NG254800 Pavir.3NG238900 Pavir.1KG354600 Pavir.9NG413800 Pavir.3NG273900 Pavir.3KG498800 Pavir.7NG320300 Pavir.6KG253800 Pavir.2KG127000 Pavir.4KG311000 Pavir.9NG085400
Pavir.9KG544800 Pavir.1KG205400 Pavir.2NG054800 Pavir.8NG002000 Pavir.2NG528900 Pavir.8KG077200 Pavir.J440100 Pavir.5NG494700 Pavir.8KG381700 Pavir.8KG137500 Pavir.6KG075500 Pavir.5NG376100 Pavir.9NG743700 Pavir.J370900 Pavir.9NG264000 Pavir.8NG330300 Pavir.1KG225700 Pavir.5KG051200 Pavir.3NG309600 Pavir.1NG351800 Pavir.6NG252400 Pavir.2KG140000 Pavir.4NG291900 Pavir.3KG335300 Pavir.5KG494400
Pavir.5KG147200 Pavir.2KG103400 Pavir.J138900 Pavir.7KG069800 Pavir.5KG650100 Pavir.7NG435500 Pavir.9KG129300 Pavir.1KG045300 Pavir.5KG313600 Pavir.5NG173100 Pavir.1NG370900 Pavir.5NG145700 Pavir.2NG054900 Pavir.J262100 Pavir.3KG254400 Pavir.1NG326800 Pavir.8NG072000 Pavir.2NG021300 Pavir.4NG093300 Pavir.3NG243400 Pavir.5NG303400 Pavir.1KG340100 Pavir.1KG039700 Pavir.9NG484600 Pavir.2NG616000
Pavir.8KG078700 Pavir.9NG822900 Pavir.8KG087500 Pavir.7NG439200 Pavir.9NG079800 Pavir.2NG551600 Pavir.5KG537900 Pavir.9NG719500 Pavir.9NG370000 Pavir.9KG108800 Pavir.1NG021800 Pavir.2KG193300 Pavir.9NG733900 Pavir.3KG363700 Pavir.4NG213300 Pavir.6NG050600 Pavir.7KG421200 Pavir.7KG366700 Pavir.4KG336000 Pavir.J539100 Pavir.2NG032500 Pavir.8KG113000 Pavir.2NG428500 Pavir.9NG102300 Pavir.8KG234500
Pavir.3NG325200 Pavir.9NG103900 Pavir.5NG459800 Pavir.2KG288900 Pavir.5NG043300 Pavir.1KG026600 Pavir.8NG010300 Pavir.1NG400400 Pavir.8NG251700 Pavir.9KG344000 Pavir.5KG029200 Pavir.1KG082500 Pavir.7KG425100 Pavir.J728900 Pavir.4KG124800 Pavir.9KG191800 Pavir.3KG046600 Pavir.4KG220100 Pavir.6NG065500 Pavir.3KG520700 Pavir.1NG501600 Pavir.9KG023700 Pavir.4NG210100 Pavir.3KG194000 Pavir.5KG722400
Pavir.8NG288600 Pavir.6NG150100 Pavir.4KG123400 Pavir.J429300 Pavir.9NG254800 Pavir.1KG439800 Pavir.9KG024800 Pavir.7KG004400 Pavir.J362300 Pavir.7KG379900 Pavir.9NG787900 Pavir.2KG559100 Pavir.5KG343400 Pavir.5KG366800 Pavir.8KG397400 Pavir.2KG475700 Pavir.6NG109700 Pavir.3KG394200 Pavir.4NG132500 Pavir.4KG020100 Pavir.6NG126700 Pavir.1NG498000 Pavir.8KG320900 Pavir.2NG575900 Pavir.4KG291000
Pavir.J726400 Pavir.4KG239300 Pavir.1KG319600 Pavir.9KG369900 Pavir.J714900 Pavir.5KG777500 Pavir.5KG699200 Pavir.9KG200500 Pavir.J179400 Pavir.1KG361900 Pavir.8KG213200 Pavir.3KG324000 Pavir.7NG138000 Pavir.3KG062600 Pavir.J136700 Pavir.6NG236700 Pavir.7NG245700 Pavir.9KG399400 Pavir.7NG207500 Pavir.9KG495700 Pavir.5KG675000 Pavir.3KG178900 Pavir.4NG023300 Pavir.5KG484700 Pavir.8NG093200
Pavir.3KG494200 Pavir.8KG360200 Pavir.5NG191500 Pavir.9NG116400 Pavir.9NG339800 Pavir.1NG078400 Pavir.8KG289700 Pavir.5NG267500 Pavir.5NG618800 Pavir.2KG100900 Pavir.5KG492800 Pavir.2KG243600 Pavir.7NG190900 Pavir.2NG420600 Pavir.9NG101200 Pavir.7KG139400 Pavir.1KG139600 Pavir.J011800 Pavir.7KG010700 Pavir.J078600 Pavir.1NG513800 Pavir.7KG050400 Pavir.5NG630400 Pavir.4NG078900 Pavir.5KG048100
Pavir.9NG584700 Pavir.9NG346400 Pavir.9KG644300 Pavir.1KG436900 Pavir.8NG179500 Pavir.8NG109000 Pavir.2KG118600 Pavir.9NG166600 Pavir.6NG360600 Pavir.7KG129500 Pavir.3KG283700 Pavir.3KG298100 Pavir.5NG074700 Pavir.6NG308600 Pavir.9NG030400 Pavir.4KG207200 Pavir.9NG041300 Pavir.3KG032700 Pavir.5KG600900 Pavir.7NG162700 Pavir.1KG227500 Pavir.9NG367600 Pavir.9KG067100 Pavir.1NG276100 Pavir.9KG369100
Pavir.1KG171700 Pavir.J276400 Pavir.4KG228500 Pavir.6KG263400 Pavir.3KG051100 Pavir.8KG394600 Pavir.5NG154300 Pavir.7KG087400 Pavir.1KG249400 Pavir.6NG263200 Pavir.9KG284900 Pavir.4KG177700 Pavir.6NG288700 Pavir.9KG392600 Pavir.2NG642200 Pavir.6NG140500 Pavir.9KG107400 Pavir.1KG514600 Pavir.J037100 Pavir.2KG319400 Pavir.9NG151200 Pavir.1NG144700 Pavir.5KG431700 Pavir.4KG052000 Pavir.9KG202200
Pavir.3KG562400 Pavir.4KG013100 Pavir.6KG383100 Pavir.5NG627000 Pavir.2KG154900 Pavir.2NG153400 Pavir.1KG464700 Pavir.J719900 Pavir.5NG226300 Pavir.3KG052500 Pavir.5KG722600 Pavir.2KG204900 Pavir.2KG019300 Pavir.6KG152900 Pavir.J357000 Pavir.4KG063100 Pavir.9KG245500 Pavir.2NG460700 Pavir.5KG152700 Pavir.5KG725000 Pavir.7KG139500 Pavir.1KG473600 Pavir.6NG255500 Pavir.1NG501400 Pavir.1KG292000
Pavir.4KG355400 Pavir.9NG411000 Pavir.9KG026900 Pavir.2NG378500 Pavir.8KG306300 Pavir.J092500 Pavir.6NG038600 Pavir.8KG032500 Pavir.J341500 Pavir.4NG236800 Pavir.7KG365200 Pavir.2KG072400 Pavir.J639500 Pavir.2KG515700 Pavir.3NG289200 Pavir.2NG378400 Pavir.4KG181500 Pavir.8KG013900 Pavir.7NG399900 Pavir.5KG364300 Pavir.5NG345800 Pavir.8KG186600 Pavir.5NG010700 Pavir.3NG153900 Pavir.8NG207900
Pavir.2NG538600 Pavir.9KG166000 Pavir.6KG308600 Pavir.2KG327500 Pavir.9NG641500 Pavir.9NG432500 Pavir.9KG432000 Pavir.5KG677600 Pavir.9KG009400 Pavir.2KG560100 Pavir.J326200 Pavir.2KG087300 Pavir.J130200 Pavir.1NG261600 Pavir.1NG421600 Pavir.9NG619300 Pavir.9NG479100 Pavir.1KG395800 Pavir.2KG033200 Pavir.9KG322400 Pavir.2KG169900 Pavir.8NG103600 Pavir.J287500 Pavir.1KG530200 Pavir.1NG473900
Pavir.7NG214100 Pavir.8NG250100 Pavir.9KG428000 Pavir.3NG299500 Pavir.8KG082200 Pavir.8KG160200 Pavir.3NG213700 Pavir.6KG341400 Pavir.2KG127800 Pavir.6KG098700 Pavir.J577100 Pavir.5KG582500 Pavir.5KG155500 Pavir.5KG433600 Pavir.6NG306000 Pavir.5KG514100 Pavir.8KG147600 Pavir.8KG084200 Pavir.2NG151700 Pavir.9NG387500 Pavir.6NG164200 Pavir.5NG265500 Pavir.7NG337900 Pavir.9KG490300 Pavir.J190200
Pavir.4NG038600 Pavir.7KG142500 Pavir.4KG309500 Pavir.5NG524700 Pavir.6KG043700 Pavir.5NG393700 Pavir.7KG433600 Pavir.4NG188900 Pavir.9NG032600 Pavir.J234400 Pavir.7KG016300 Pavir.J595800 Pavir.8KG327100 Pavir.5NG409400 Pavir.7NG315900 Pavir.5NG146100 Pavir.7KG132200 Pavir.6KG147500 Pavir.J335900 Pavir.5NG002800 Pavir.5KG134800 Pavir.3NG054800 Pavir.4KG116000 Pavir.6KG388000 Pavir.5KG763800
Pavir.7KG390900 Pavir.1NG424700 Pavir.4KG316600 Pavir.3KG352400 Pavir.1NG285300 Pavir.5KG657300 Pavir.6KG031700 Pavir.2NG030200 Pavir.5NG646500 Pavir.5KG294700 Pavir.2NG285800 Pavir.6KG281000 Pavir.5KG536100 Pavir.6KG274200 Pavir.2KG437400 Pavir.4NG062600 Pavir.2NG335700 Pavir.2NG352700 Pavir.8KG227700 Pavir.1KG405100 Pavir.3KG436400 Pavir.3KG375100 Pavir.4NG009900 Pavir.1NG413300 Pavir.2KG192300
Pavir.J089000 Pavir.1NG032300 Pavir.J688800 Pavir.9KG491500 Pavir.9KG484400 Pavir.J262500 Pavir.3KG457800 Pavir.6KG286500 Pavir.4NG026800 Pavir.1KG327800 Pavir.1KG056500 Pavir.5KG015700 Pavir.J104700 Pavir.5KG102300 Pavir.9NG185000 Pavir.6NG009500 Pavir.3NG246000 Pavir.5KG506200 Pavir.5KG675700 Pavir.4NG031900 Pavir.9KG219200 Pavir.2NG332500 Pavir.3KG001200 Pavir.7KG271400 Pavir.2NG276100
Pavir.J090600 Pavir.2NG634500 Pavir.2NG068100 Pavir.7KG154800 Pavir.2NG612700 Pavir.5KG294600 Pavir.1NG216200 Pavir.4KG109900 Pavir.6KG199100 Pavir.2NG372700 Pavir.7NG157400 Pavir.1KG119000 Pavir.1NG177300 Pavir.3KG493200 Pavir.4KG242700 Pavir.9KG125900 Pavir.9KG265100 Pavir.7KG065000 Pavir.2KG350700 Pavir.4KG178200 Pavir.5NG170200 Pavir.9NG246800 Pavir.J662800 Pavir.J700600 Pavir.2NG121900
Pavir.6NG281100 Pavir.3KG367900 Pavir.7NG134200 Pavir.1KG301300 Pavir.9KG632400 Pavir.9KG589100 Pavir.J075600 Pavir.1NG447700 Pavir.1NG553700 Pavir.6KG138500 Pavir.J326700 Pavir.5NG516800 Pavir.7KG419200 Pavir.6KG024500 Pavir.J198600 Pavir.7KG129600 Pavir.2NG417600 Pavir.9KG192200 Pavir.3KG253800 Pavir.9NG230100 Pavir.8KG346300 Pavir.7NG131500 Pavir.2NG604900 Pavir.2KG248900 Pavir.6KG358200
Pavir.6KG343500 Pavir.3KG508100 Pavir.J514400 Pavir.1NG158600 Pavir.3NG142000 Pavir.2KG408600 Pavir.2KG437300 Pavir.5NG259400 Pavir.1KG380500 Pavir.9NG565000 Pavir.7NG320100 Pavir.8NG224000 Pavir.5KG431600 Pavir.1KG284300 Pavir.9KG142100 Pavir.7NG320700 Pavir.7NG189600 Pavir.3KG182600 Pavir.1NG324300 Pavir.6KG020800 Pavir.5KG041900 Pavir.5NG241600 Pavir.J027500 Pavir.1NG227800 Pavir.2KG216900
Pavir.7KG218000 Pavir.8KG142600 Pavir.9NG517500 Pavir.1KG499600 Pavir.7NG187500 Pavir.1KG294100 Pavir.4NG139400 Pavir.9KG427200 Pavir.7KG433100 Pavir.7NG214000 Pavir.3NG111600 Pavir.3NG250700 Pavir.5KG138600 Pavir.5KG714500 Pavir.6KG035100 Pavir.3KG481900 Pavir.2NG499400 Pavir.4NG288700 Pavir.3KG359700 Pavir.2NG089600 Pavir.2KG373800 Pavir.J411600 Pavir.5KG080000 Pavir.J367500 Pavir.9KG181000
Pavir.4KG411000 Pavir.1KG148300 Pavir.7NG201400 Pavir.4KG047900 Pavir.1KG342800 Pavir.5KG059700 Pavir.J622900 Pavir.8NG152000 Pavir.2KG488700 Pavir.4NG134700 Pavir.7KG119500 Pavir.3KG213800 Pavir.5NG450200 Pavir.2NG077400 Pavir.3KG043300 Pavir.4KG275300 Pavir.J559600 Pavir.J192400 Pavir.3KG321200 Pavir.5KG481800 Pavir.3KG034400 Pavir.2KG352700 Pavir.3KG461300 Pavir.1KG475500 Pavir.6NG034000
Pavir.3NG003100 Pavir.1KG333800 Pavir.7KG210700 Pavir.1KG145100 Pavir.1KG377300 Pavir.8KG259900 Pavir.7NG075200 Pavir.6NG327500 Pavir.9KG609400 Pavir.1KG534100 Pavir.4KG216500 Pavir.2NG602000 Pavir.1KG495400 Pavir.5KG181000 Pavir.9KG229400 Pavir.9KG181700 Pavir.8KG012000 Pavir.J347600 Pavir.1KG146200 Pavir.3NG325400 Pavir.2KG098300 Pavir.4KG315900 Pavir.6NG144200 Pavir.4KG222500 Pavir.J041300
Pavir.9KG398300 Pavir.2NG608100 Pavir.1NG216700 Pavir.8NG136200 Pavir.3NG011900 Pavir.9NG757900 Pavir.7NG357600 Pavir.7KG428000 Pavir.2NG358600 Pavir.7NG413800 Pavir.2KG283500 Pavir.9NG681500 Pavir.8KG016800 Pavir.4NG245900 Pavir.2NG584400 Pavir.1KG237100 Pavir.3KG276500 Pavir.J285700 Pavir.4NG282500 Pavir.8KG177100 Pavir.5KG380900 Pavir.9NG552400 Pavir.7KG300300 Pavir.8KG066800 Pavir.3NG100400
Pavir.3KG142900 Pavir.4KG099500 Pavir.6NG310000 Pavir.7KG316700 Pavir.9KG029100 Pavir.8KG015700 Pavir.2NG438400 Pavir.6KG028500 Pavir.2NG413200 Pavir.1KG215100 Pavir.2NG197700 Pavir.6KG290700 Pavir.4KG085200 Pavir.9KG455700 Pavir.5KG710300 Pavir.6NG009400 Pavir.9NG308200 Pavir.2NG317500 Pavir.1KG445000 Pavir.6NG312700 Pavir.7NG434600 Pavir.4KG195600 Pavir.3NG309900 Pavir.8KG008200 Pavir.9NG479900
Pavir.5NG232400 Pavir.1KG250300 Pavir.9KG277300 Pavir.J038100 Pavir.9KG015700 Pavir.4KG380200 Pavir.7KG414600 Pavir.7KG005400 Pavir.J059700 Pavir.4KG368900 Pavir.6NG273000 Pavir.6NG371200 Pavir.5NG239700 Pavir.6KG032700 Pavir.2NG323600 Pavir.1NG343200 Pavir.6KG319400 Pavir.4KG208300 Pavir.5KG639200 Pavir.6KG392300 Pavir.7KG146900 Pavir.9KG076100 Pavir.2NG291800 Pavir.5KG612500 Pavir.3NG321700
Pavir.4NG108100 Pavir.1KG157700 Pavir.3KG067700 Pavir.3NG207200 Pavir.4KG326700 Pavir.8KG226600 Pavir.1NG185200 Pavir.5KG351000 Pavir.3KG453800 Pavir.3KG567800 Pavir.1NG262700 Pavir.8NG032800 Pavir.5KG537700 Pavir.2KG062400 Pavir.1KG110600 Pavir.9NG423000 Pavir.5NG036200 Pavir.5KG049700 Pavir.9KG125500 Pavir.3NG025900 Pavir.J251100 Pavir.1KG425600 Pavir.4KG165800 Pavir.5NG021600 Pavir.J597600
Pavir.1KG036600 Pavir.9KG130800 Pavir.4NG078800 Pavir.6KG117600 Pavir.6NG367400 Pavir.9KG115600 Pavir.7NG350000 Pavir.5NG359700 Pavir.2KG379000 Pavir.9NG251700 Pavir.5NG578800 Pavir.8KG271400 Pavir.9NG366400 Pavir.1KG271600 Pavir.3NG201400 Pavir.5KG030800 Pavir.J612200 Pavir.1KG446100 Pavir.J428100 Pavir.9NG231800 Pavir.7KG373100 Pavir.8NG112000 Pavir.8NG207700 Pavir.8KG055400 Pavir.7NG237700
Pavir.J334100 Pavir.1KG399000 Pavir.5NG140600 Pavir.9KG127600 Pavir.5NG446100 Pavir.5KG126900 Pavir.3NG252500 Pavir.8KG251300 Pavir.5KG421600 Pavir.3NG102700 Pavir.1NG558100 Pavir.1NG041800 Pavir.9NG580900 Pavir.9NG032700 Pavir.3NG125600 Pavir.7NG072300 Pavir.5NG065100 Pavir.8KG163100 Pavir.1KG080300 Pavir.2NG379600 Pavir.8KG174600 Pavir.5KG577800 Pavir.6KG118700 Pavir.5KG010200 Pavir.J240300
Pavir.5KG186300 Pavir.J372500 Pavir.J541600 Pavir.6KG254200 Pavir.8KG200600 Pavir.5KG384200 Pavir.1NG365100 Pavir.9NG836600 Pavir.4KG011900 Pavir.1NG322800 Pavir.9KG307200 Pavir.9KG606900 Pavir.2KG396100 Pavir.3NG084500 Pavir.J007100 Pavir.8KG274500 Pavir.6KG378700 Pavir.9NG034300 Pavir.J352600 Pavir.8KG140600 Pavir.3KG016600 Pavir.J699200 Pavir.4KG100400 Pavir.8NG073900 Pavir.2NG280200
Pavir.3NG047200 Pavir.7KG024300 Pavir.7NG118000 Pavir.3KG507400 Pavir.5NG349200 Pavir.2NG261800 Pavir.7KG225400 Pavir.3KG143800 Pavir.9KG251400 Pavir.9NG532100 Pavir.9NG799200 Pavir.J143900 Pavir.9NG565200 Pavir.2KG516000 Pavir.4NG020900 Pavir.2KG559300 Pavir.J558900 Pavir.5KG209100 Pavir.5KG628100 Pavir.J231000 Pavir.5NG240300 Pavir.3KG245500 Pavir.1NG388300 Pavir.J483900 Pavir.1KG047300
Pavir.7KG109700 Pavir.6NG372000 Pavir.J249700 Pavir.2NG469600 Pavir.2NG504800 Pavir.2KG095000 Pavir.J529500 Pavir.3KG419700 Pavir.3NG300600 Pavir.5NG033600 Pavir.2NG643100 Pavir.2KG085900 Pavir.7KG232300 Pavir.J722800 Pavir.8NG142100 Pavir.4NG203700 Pavir.5NG022800 Pavir.1KG513600 Pavir.2KG594000 Pavir.1KG394000 Pavir.9NG243600 Pavir.5KG334400 Pavir.5NG456900 Pavir.7NG220400 Pavir.9NG481000
Pavir.5NG028500 Pavir.1NG316400 Pavir.6NG087700 Pavir.9NG095300 Pavir.5KG335400 Pavir.5NG329300 Pavir.7NG084800 Pavir.2KG351300 Pavir.6NG364200 Pavir.6NG350700 Pavir.7NG153600 Pavir.8KG291500 Pavir.7NG272500 Pavir.8KG182300 Pavir.1KG320100 Pavir.9KG447400 Pavir.8KG315200 Pavir.9NG758800 Pavir.J387100 Pavir.7NG022500 Pavir.2NG413100 Pavir.5KG699600 Pavir.1NG365200 Pavir.4NG301800 Pavir.7KG082100
Pavir.2KG063400 Pavir.9KG193500 Pavir.5KG312400 Pavir.9KG061300 Pavir.5NG027900 Pavir.9NG370500 Pavir.5NG433300 Pavir.4KG372300 Pavir.8KG034500 Pavir.3KG191600 Pavir.1NG548100 Pavir.2NG440600 Pavir.5KG327300 Pavir.J428900 Pavir.5NG266700 Pavir.2KG523000 Pavir.5KG715600 Pavir.7NG219100 Pavir.9NG086600 Pavir.7KG252200 Pavir.9KG285900 Pavir.8NG050600 Pavir.2NG446100 Pavir.4KG349100 Pavir.8KG053100
Pavir.7NG390400 Pavir.2NG131200 Pavir.9NG585600 Pavir.5NG305400 Pavir.7NG130300 Pavir.J367900 Pavir.8KG222400 Pavir.9NG528500 Pavir.J055500 Pavir.8KG083700 Pavir.1KG022800 Pavir.6NG048600 Pavir.5KG680300 Pavir.1NG080500 Pavir.7NG392300 Pavir.8NG048400 Pavir.9NG231600 Pavir.4KG016600 Pavir.2KG023800 Pavir.3KG197800 Pavir.5NG385500 Pavir.2KG005600 Pavir.7NG360500 Pavir.3KG549100 Pavir.6NG055300
Pavir.7NG384400 Pavir.3KG381500 Pavir.4KG085900 Pavir.3NG286700 Pavir.5KG038900 Pavir.J745100 Pavir.9KG008500 Pavir.4KG017000 Pavir.2NG161300 Pavir.8KG016100 Pavir.3KG510200 Pavir.9NG734600 Pavir.7NG403800 Pavir.6KG287700 Pavir.5NG384400 Pavir.8NG336700 Pavir.6KG345300 Pavir.9NG585000 Pavir.7NG372800 Pavir.9NG064900 Pavir.9NG666900 Pavir.9NG070100 Pavir.5KG104200 Pavir.3NG269600 Pavir.1NG192100
Pavir.1NG263100 Pavir.8KG084300 Pavir.1KG138500 Pavir.7NG269000 Pavir.9NG552600 Pavir.6KG401900 Pavir.9KG465200 Pavir.9NG834800 Pavir.4KG218100 Pavir.J746300 Pavir.9NG215200 Pavir.9NG609500 Pavir.2KG247300 Pavir.6NG197100 Pavir.1KG446700 Pavir.9NG536800 Pavir.J527800 Pavir.6KG323500 Pavir.6KG366600 Pavir.1KG217100 Pavir.1KG071900 Pavir.3NG067200 Pavir.5KG096300 Pavir.2NG616100 Pavir.2KG482200
Pavir.9KG197200 Pavir.3KG029900 Pavir.2KG118300 Pavir.9NG128000 Pavir.1NG027400 Pavir.5KG400700 Pavir.1KG310300 Pavir.3NG258800 Pavir.8NG215500 Pavir.6KG376500 Pavir.5NG297900 Pavir.5NG591300 Pavir.5NG044800 Pavir.3NG215400 Pavir.J507300 Pavir.9NG254300 Pavir.4NG141900 Pavir.6KG402900 Pavir.5NG314100 Pavir.6KG202200 Pavir.2NG299700 Pavir.1KG548200 Pavir.9KG078900 Pavir.2NG548800 Pavir.4KG247900
Pavir.5KG486700 Pavir.4KG012400 Pavir.5KG673400 Pavir.2KG207900 Pavir.9KG639900 Pavir.1KG010300 Pavir.5KG345500 Pavir.5KG657400 Pavir.8NG189600 Pavir.5KG273000 Pavir.1NG404700 Pavir.2NG331600 Pavir.3KG094700 Pavir.2KG296900 Pavir.2KG537200 Pavir.9NG151000 Pavir.4NG333500 Pavir.6KG173900 Pavir.2KG109900 Pavir.7KG404900 Pavir.8NG036900 Pavir.7NG053300 Pavir.7NG102800 Pavir.5NG206900 Pavir.9NG442600
Pavir.9KG387800 Pavir.5KG781200 Pavir.9NG406000 Pavir.1NG061900 Pavir.8NG259900 Pavir.4KG193200 Pavir.8NG113400 Pavir.2NG475600 Pavir.3KG471800 Pavir.1KG481000 Pavir.J270600 Pavir.6NG275400 Pavir.J491200 Pavir.9KG544900 Pavir.6NG041400 Pavir.4NG335100 Pavir.3NG305900 Pavir.7NG226000 Pavir.9NG139300 Pavir.9KG199400 Pavir.1NG377400 Pavir.5KG629000 Pavir.5NG222600 Pavir.9NG198300 Pavir.3KG109000
Pavir.5NG285300 Pavir.5KG397300 Pavir.2KG311500 Pavir.8NG120900 Pavir.3KG289800 Pavir.2KG542800 Pavir.6NG030100 Pavir.6NG314100 Pavir.8NG331900 Pavir.5KG023800 Pavir.5KG582600 Pavir.6NG151000 Pavir.3NG282300 Pavir.3KG293100 Pavir.3KG453100 Pavir.J730300 Pavir.6KG394100 Pavir.5NG523700 Pavir.J779400 Pavir.2KG477400 Pavir.8KG254400 Pavir.4NG156900 Pavir.3NG068400 Pavir.8KG395700 Pavir.J122400
Pavir.4NG203500 Pavir.J496900 Pavir.8NG092700 Pavir.1NG269400 Pavir.8NG053200 Pavir.9NG798400 Pavir.2KG496400 Pavir.6KG125400 Pavir.7KG317100 Pavir.1NG551700 Pavir.2NG345300 Pavir.2KG037200 Pavir.6KG301500 Pavir.4KG308300 Pavir.4NG279300 Pavir.6NG021600 Pavir.2NG003200 Pavir.7NG269400 Pavir.5KG202400 Pavir.5NG195100 Pavir.2NG559100 Pavir.2KG174900 Pavir.J068500 Pavir.2NG597300 Pavir.5KG319800
Pavir.4KG221300 Pavir.5KG529000 Pavir.9KG562500 Pavir.8KG271300 Pavir.8NG090600 Pavir.8NG141900 Pavir.3KG563800 Pavir.4KG124500 Pavir.8KG127100 Pavir.7NG010100 Pavir.5NG584100 Pavir.2NG333800 Pavir.8KG029700 Pavir.2KG185900 Pavir.7NG364000 Pavir.3NG151700 Pavir.2NG175900 Pavir.5NG046000 Pavir.6KG314100 Pavir.5KG079200 Pavir.5NG033500 Pavir.J542700 Pavir.3KG464900 Pavir.1KG001700
